Cholesterol biosynthesis III (via desmosterol)

Organism: Helianthus annuus
Source: Plant Reactome R-HAN-1119439; GO: obsolete cholesterol biosynthetic process via desmosterol (GO:0033489)

Inferred computationally, by protein orthology, from the curated rice pathway; names of forms and residue numbers follow that pathway's proteins.

Parent pathway: Fatty acid and lipid metabolism

Steps, following the curated links (steps without a link are placed after those that make their inputs):

Step 1. 4,4-dimethyl-5alpha-cholesta-8,24-dien-3-beta-ol+NAD(P)H+O2->4alpha-hydroxymethyl-4beta-methyl-5alpha-cholesta-8,24-dien-3beta-ol+NAD(P)++H2O
Inputs: 4,4-dimethyl-5alpha-cholesta-8,24-dien-3-beta-ol + NAD(P)H + O2
Outputs: 4alpha-hydroxymethyl-4beta-methyl-5alpha-cholesta-8,24-dien-3beta-ol + NAD(P)+ + H2O
Compartment: cytosol
Where:
  NAD(P)H = any of NADH, NADPH
  NAD(P)+ = any of NAD+, NADP+
Leads to: step 2

Step 2. 4alpha-hydroxymethyl-4beta-methyl-5alpha-cholesta-8,24-dien-3beta-ol+NAD(P)H+O2->4alpha-formyl-4beta-methyl-5alpha-cholesta-8,24-dien-3beta-ol+NAD(P)++H2O
Inputs: 4alpha-hydroxymethyl-4beta-methyl-5alpha-cholesta-8,24-dien-3beta-ol + O2 + NAD(P)H
Outputs: 4alpha-formyl-4beta-methyl-5alpha-cholesta-8,24-dien-3beta-ol + NAD(P)+ + 2 H2O
Compartment: cytosol
Leads to: step 3

Step 3. 4alpha-formyl-4beta-methyl-5alpha-cholesta-8,24-dien-3beta-ol+NAD(P)H+O2->4alpha-carboxy-4beta-methyl-5alpha-cholesta-8,24-dien-3beta-ol+NAD(P)++H2O
Inputs: 4alpha-formyl-4beta-methyl-5alpha-cholesta-8,24-dien-3beta-ol + NAD(P)H + O2
Outputs: 4alpha-carboxy-4beta-methyl-5alpha-cholesta-8,24-dien-3beta-ol + NAD(P)+ + H2O
Compartment: cytosol
Catalyst: Homologues of fatty acid hydroxylase (LOC_OS11G48020.1), C-4 methylsterol oxidase activity (EC 1.14.18.9)
Where:
  Homologues of fatty acid hydroxylase (LOC_OS11G48020.1) = any of LOC110873890, LOC110868287

Step 4. 4-alpha-methyl zymosterol+NAD(P)H+O2->4alpha-hydroxymethyl-5alpha-cholesta-8,24-dien-3beta-ol+NAD(P)++H2O
Inputs: 4-alpha-methyl zymosterol + NAD(P)H + O2
Outputs: 4alpha-hydroxymethyl-5alpha-cholesta-8,24-dien-3beta-ol + NAD(P)+ + H2O
Compartment: cytosol
Leads to: step 5

Step 5. 4alpha-hydroxymethyl-5alpha-cholesta-8,24-dien-3beta-ol+NAD(P)H+O2->4alpha-formyl-5alpha-cholesta-8,24-dien-3beta-ol+NAD(P)++H2O
Inputs: 4alpha-hydroxymethyl-5alpha-cholesta-8,24-dien-3beta-ol + NAD(P)H + O2
Outputs: 4alpha-formyl-5alpha-cholesta-8,24-dien-3beta-ol + NAD(P)+ + 2 H2O
Compartment: cytosol
Leads to: step 6

Step 6. 4alpha-formyl-5alpha-cholesta-8,24-dien-3beta-ol+NAD(P)H+O2->4alpha-carboxy-5alpha-cholesta-8,24-dien-3beta-ol+NAD(P)++H2O
Inputs: 4alpha-formyl-5alpha-cholesta-8,24-dien-3beta-ol + NAD(P)H + O2
Outputs: 4alpha-carboxy-5alpha-cholesta-8,24-dien-3beta-ol + NAD(P)+ + H2O
Compartment: cytosol

Step 7. Farnesyl-diphosphate farnesyltransferase
Inputs: FAPP
Outputs: PPi + PSQPP
Compartment: cytosol
Catalyst: Homologues of squalene synthetase (LOC_OS07G10130.1), obsolete farnesyl-diphosphate farnesyltransferase activity (EC 2.5.1.21)
Where:
  FAPP = 2-trans,6-trans-farnesyl diphosphate(3-)
  PSQPP = presqualene diphosphate
  Homologues of squalene synthetase (LOC_OS07G10130.1) = any of LOC110912998, LOC110884690
Leads to: step 8

Step 8. presqualene diphosphate+NAD(P)H->squalene+NAD(P)++diphosphate
Inputs: PSQPP + NAD(P)H
Outputs: SQNE + NAD(P)+ + PPi
Compartment: cytosol
Catalyst: Homologues of squalene synthetase (LOC_OS07G10130.1), obsolete farnesyl-diphosphate farnesyltransferase activity (EC 2.5.1.21)
Where:
  SQNE = squalene

Step 9. zymosterol->5alpha-cholesta-7,24-dien-3beta-ol
Inputs: ZSOL
Outputs: 5alpha-cholesta-7,24-dien-3beta-ol
Compartment: cytosol
Catalyst: LOC110937955, cholestenol delta-isomerase activity (EC 5.3.3.5)
Where:
  ZSOL = zymosterol

Participating genes (5): LOC110868287, LOC110873890, LOC110884690, LOC110912998, LOC110937955